Cytobacillus firmus M7
======================

Carbohydrate-active enzymes of this genome, by CAZy family (locus or protein name [GenBank protein]).
Taxonomy ID: 1399
Lineage: cellular organisms; Bacteria; Bacillati; Bacillota; Bacilli; Caryophanales; Bacillaceae; Cytobacillus
Glycoside Hydrolases (GH) in 29 proteins; GlycosylTransferases (GT) in 32 proteins; Carbohydrate Esterases (CE) in 11 proteins; Carbohydrate-Binding Modules (CBM) in 27 proteins

GH1
  OD459_24025 [UYG95214.1]
GH3
  OD459_23090 [UYG95036.1]
GH4
  OD459_01290 [UYG95691.1]
GH13
  OD459_06595 (TreC) [UYG96695.1]
  OD459_16195 [UYG93742.1]
  OD459_03805 [UYG96166.1]
  OD459_03800 [UYG96165.1]
  OD459_06600 [UYG96696.1]
  OD459_07410 [UYG96850.1]
  OD459_15235 [UYG93558.1]
GH18
  OD459_03200 [UYG96051.1]
  OD459_02940 [UYG96002.1]
GH18+CE4+GT2
  OD459_24045 [UYG95218.1]
GH23
  OD459_03845 [UYG96174.1]
  OD459_07090 [UYG96787.1]
GH26
  OD459_16605 [UYG93822.1]
GH30
  OD459_24545 (fragment) [UYG95309.1]
GH32
  OD459_24965 [UYG95389.1]
GH73
  OD459_16795 [UYG93856.1]
GH170
  OD459_17315 [UYG93954.1]
GH171
  OD459_23095 [UYG95037.1]
GHnc
  OD459_25915 [UYG98308.1]
  OD459_27035 [UYG98138.1]
GT2
  OD459_10245 [UYG97363.1]
  OD459_16790 [UYG93855.1]
  OD459_23425 [UYG95100.1]
  OD459_01910 [UYG95806.1]
  OD459_01870 [UYG95799.1]
  OD459_00210 [UYG95486.1]
  OD459_21090 [UYG94657.1]
GT4
  OD459_02960 [UYG96005.1]
  OD459_16655 [UYG93831.1]
  OD459_21725 (BshA) [UYG94779.1]
  OD459_16685 (fragment) [UYG93836.1]
  OD459_20580 [UYG94560.1]
  OD459_16680 [UYG93835.1]
GT5
  OD459_18540 (GlgA) [UYG94163.1]
GT26
  OD459_16800 [UYG93857.1]
GT27
  OD459_01980 [UYG95818.1]
GT28
  OD459_05430 (MurG) [UYG96472.1]
  OD459_12065 [UYG97685.1]
GT35
  OD459_18545 [UYG94164.1]
GT51
  OD459_19010 [UYG94256.1]
  OD459_21800 [UYG94791.1]
  OD459_02800 [UYG95974.1]
  OD459_08000 [UYG96963.1]
  OD459_15460 [UYG93601.1]
GT119
  OD459_17710 (RodA) [UYG94028.1]
  OD459_05695 [UYG96524.1]
  OD459_05435 (SpovE) [UYG96473.1]
  OD459_13475 [UYG93279.1]
GT122
  OD459_16675 [UYG93834.1]
GTnc
  OD459_01960 (PseG) [UYG95815.1]
  OD459_16665 [UYG93833.1]
CE4
  OD459_12055 [UYG97683.1]
  OD459_09030 (PdaA) [UYG97135.1]
  OD459_01250 [UYG95683.1]
  OD459_02985 [UYG96010.1]
  OD459_04685 [UYG96329.1]
  OD459_10345 [UYG97383.1]
  OD459_13770 (PdaB) [UYG93322.1]
CE9
  OD459_17305 (NagA) [UYG93952.1]
CE14
  OD459_21720 (Bshb1) [UYG94778.1]
CEnc
  OD459_25235 [UYG95438.1]
CBM34+GH13
  OD459_07430 [UYG96854.1]
CBM41+CBM41+CBM48+GH13
  OD459_22075 (PulA) [UYG97972.1]
CBM48+GH13
  OD459_18525 (GlgB) [UYG94160.1]
CBM50
  OD459_16155 [UYG93734.1]
  OD459_19830 (SafA) [UYG94416.1]
  OD459_06260 [UYG96630.1]
  OD459_19680 (SpoviD) [UYG94386.1]
  OD459_21420 [UYG94722.1]
  OD459_02575 (SafA) [UYG95932.1]
  OD459_01230 [UYG95680.1]
  OD459_05970 [UYG96575.1]
  OD459_05625 [UYG96510.1]
  OD459_12855 [UYG93177.1]
  OD459_14845 [UYG93491.1]
CBM50+CBM50
  OD459_01000 [UYG95636.1]
  OD459_21385 [UYG94715.1]
  OD459_02745 [UYG95963.1]
  OD459_20635 [UYG94571.1]
  OD459_15965 [UYG93701.1]
  OD459_15800 [UYG93668.1]
CBM50+CBM50+CBM50
  OD459_03630 [UYG96132.1]
  OD459_16540 [UYG93809.1]
CBM50+CBM50+GH18
  OD459_02785 [UYG95971.1]
  OD459_14590 [UYG93452.1]
CBM68+CBM48+GH13
  OD459_18865 (PulA) [UYG94227.1]